Cellular respiration > oxidative phosphorylation > NADH dehydrogenase complex > non-core modules > component P2
Lolium perenne, MapMan bin assignment (PLAZA 5.0)

Identifier: 2.4.1.4.9
Parent bin: Cellular respiration > oxidative phosphorylation > NADH dehydrogenase complex > non-core modules

Genes assigned to this bin (1):
- V3.Lp_chr5_0G18884
